Reactions with no subsystem in Saccharomyces cerevisiae S288C (part 14 of 34)
Subsystem of ecMitoYeast_batch_w_carriers (mitoYeast-GEM), a genome-scale metabolic model of Saccharomyces cerevisiae S288C. It holds 4794 reactions and 1182 genes.

- 4.48 ATP [mitochondrion] + 4.48 H2O [mitochondrion] + 1.8 PMF [mitochondrial intermembrane space] + holo_prot_P38744 [cytoplasm] + 0.0047081 holo_prot_P10507 [mitochondrion] + 0.0047081 holo_prot_P11914 [mitochondrion] + 0.0119136 holo_prot_P0CS90 [mitochondrion] + 0.0238272 holo_prot_P38523 [mitochondrion] + 0.0119136 holo_prot_P42949 [mitochondrion] + 0.0119136 holo_prot_Q01852 [mitochondrion] + 0.0119136 holo_prot_Q07914 [mitochondrion] + 0.0119136 holo_prot_P32897 [mitochondrial membrane] + 0.0119136 holo_prot_P39515 [mitochondrial membrane] + 0.0119136 holo_prot_P53220 [mitochondrial membrane] + 0.0119136 holo_prot_Q02776 [mitochondrial membrane] + 0.00497222 holo_prot_P07213 [mitochondrial outer membrane] + 0.00994444 holo_prot_P23644 [mitochondrial outer membrane] + 0.00994444 holo_prot_P33448 [mitochondrial outer membrane] + 0.00497222 holo_prot_P35180 [mitochondrial outer membrane] + 0.00994444 holo_prot_P49334 [mitochondrial outer membrane] + 0.00994444 holo_prot_P53507 [mitochondrial outer membrane] + 0.00994444 holo_prot_P80967 [mitochondrial outer membrane] -> 4.48 ADP [mitochondrion] + 4.48 H+ [mitochondrion] + 4.48 phosphate [mitochondrion] + 1.8 PMF [mitochondrion] + prot_presequence [mitochondrion] + holo_prot_P38744 [mitochondrion]. holo_prot_P38744 translocation, encoded by TOM5 [YPR133W-A] and TOM6 [YOR045W] and TOM7 [YNL070W] and TOM20 [YGR082W] and TOM22 [YNL131W] and TOM40 [YMR203W] and TOM70 [YNL121C] and TIM17 [YJL143W] and TIM21 [YGR033C] and TIM23 [YNR017W] and TIM50 [YPL063W] and TIM44 [YIL022W] and PAM16 [YJL104W] and PAM18 [YLR008C] and SSC1 [YJR045C] and MGE1 [YOR232W] and MAS1 [YLR163C] and MAS2 [YHR024C] and MCO14 [YHL018W].
- 4a-Hydroxytetrahydrobiopterin + 1.1574e-05 holo_prot_P38744 -> H2O + Dihydrobiopterin in the mitochondrion. 4a-hydroxytetrahydrobiopterin hydro-lyase (No1), encoded by MCO14 [YHL018W].
- H2O + Dihydrobiopterin + 1.1574e-05 holo_prot_P38744 -> 4a-Hydroxytetrahydrobiopterin in the mitochondrion. 4a-hydroxytetrahydrobiopterin hydro-lyase (reversible) (No1), encoded by MCO14 [YHL018W].
- 12.84 ATP [mitochondrion] + 12.84 H2O [mitochondrion] + 2.7 PMF [mitochondrial intermembrane space] + holo_prot_P38787 [cytoplasm] + 0.0047081 holo_prot_P10507 [mitochondrion] + 0.0047081 holo_prot_P11914 [mitochondrion] + 0.0119136 holo_prot_P0CS90 [mitochondrion] + 0.0238272 holo_prot_P38523 [mitochondrion] + 0.0119136 holo_prot_P42949 [mitochondrion] + 0.0119136 holo_prot_Q01852 [mitochondrion] + 0.0119136 holo_prot_Q07914 [mitochondrion] + 0.0119136 holo_prot_P32897 [mitochondrial membrane] + 0.0119136 holo_prot_P39515 [mitochondrial membrane] + 0.0119136 holo_prot_P53220 [mitochondrial membrane] + 0.0119136 holo_prot_Q02776 [mitochondrial membrane] + 0.00497222 holo_prot_P07213 [mitochondrial outer membrane] + 0.00994444 holo_prot_P23644 [mitochondrial outer membrane] + 0.00994444 holo_prot_P33448 [mitochondrial outer membrane] + 0.00497222 holo_prot_P35180 [mitochondrial outer membrane] + 0.00994444 holo_prot_P49334 [mitochondrial outer membrane] + 0.00994444 holo_prot_P53507 [mitochondrial outer membrane] + 0.00994444 holo_prot_P80967 [mitochondrial outer membrane] -> 12.84 ADP [mitochondrion] + 12.84 H+ [mitochondrion] + 12.84 phosphate [mitochondrion] + 2.7 PMF [mitochondrion] + prot_presequence [mitochondrion] + holo_prot_P38787 [mitochondrion]. holo_prot_P38787 translocation, encoded by TOM5 [YPR133W-A] and TOM6 [YOR045W] and TOM7 [YNL070W] and TOM20 [YGR082W] and TOM22 [YNL131W] and TOM40 [YMR203W] and TOM70 [YNL121C] and TIM17 [YJL143W] and TIM21 [YGR033C] and TIM23 [YNR017W] and TIM50 [YPL063W] and TIM44 [YIL022W] and PAM16 [YJL104W] and PAM18 [YLR008C] and SSC1 [YJR045C] and MGE1 [YOR232W] and MAS1 [YLR163C] and MAS2 [YHR024C] and PAN5 [YHR063C].
- 10.52 ATP [mitochondrion] + 10.52 H2O [mitochondrion] + 6.3 PMF [mitochondrial intermembrane space] + holo_prot_P38790 [cytoplasm] + 0.0047081 holo_prot_P10507 [mitochondrion] + 0.0047081 holo_prot_P11914 [mitochondrion] + 0.0119136 holo_prot_P0CS90 [mitochondrion] + 0.0238272 holo_prot_P38523 [mitochondrion] + 0.0119136 holo_prot_P42949 [mitochondrion] + 0.0119136 holo_prot_Q01852 [mitochondrion] + 0.0119136 holo_prot_Q07914 [mitochondrion] + 0.0119136 holo_prot_P32897 [mitochondrial membrane] + 0.0119136 holo_prot_P39515 [mitochondrial membrane] + 0.0119136 holo_prot_P53220 [mitochondrial membrane] + 0.0119136 holo_prot_Q02776 [mitochondrial membrane] + 0.00497222 holo_prot_P07213 [mitochondrial outer membrane] + 0.00994444 holo_prot_P23644 [mitochondrial outer membrane] + 0.00994444 holo_prot_P33448 [mitochondrial outer membrane] + 0.00497222 holo_prot_P35180 [mitochondrial outer membrane] + 0.00994444 holo_prot_P49334 [mitochondrial outer membrane] + 0.00994444 holo_prot_P53507 [mitochondrial outer membrane] + 0.00994444 holo_prot_P80967 [mitochondrial outer membrane] -> 10.52 ADP [mitochondrion] + 10.52 H+ [mitochondrion] + 10.52 phosphate [mitochondrion] + 6.3 PMF [mitochondrion] + prot_presequence [mitochondrion] + holo_prot_P38790 [mitochondrion]. holo_prot_P38790 translocation, encoded by TOM5 [YPR133W-A] and TOM6 [YOR045W] and TOM7 [YNL070W] and TOM20 [YGR082W] and TOM22 [YNL131W] and TOM40 [YMR203W] and TOM70 [YNL121C] and TIM17 [YJL143W] and TIM21 [YGR033C] and TIM23 [YNR017W] and TIM50 [YPL063W] and TIM44 [YIL022W] and PAM16 [YJL104W] and PAM18 [YLR008C] and SSC1 [YJR045C] and MGE1 [YOR232W] and MAS1 [YLR163C] and MAS2 [YHR024C] and HTD2 [YHR067W].
- 3-hydroxybutanoyl-ACP + 2.9551e-10 holo_prot_P38790 -> H2O + trans-but-2-enoyl-ACP in the mitochondrion. 3-hydroxyacyl-thioester dehydratase (trans-but-2-enoyl-ACP) (No1), encoded by HTD2 [YHR067W].
- H2O + trans-but-2-enoyl-ACP + 2.9551e-10 holo_prot_P38790 -> 3-hydroxybutanoyl-ACP in the mitochondrion. 3-hydroxyacyl-thioester dehydratase (trans-but-2-enoyl-ACP) (reversible) (No1), encoded by HTD2 [YHR067W].
- 3-hydroxyhexanoyl-ACP + 2.9551e-10 holo_prot_P38790 -> H2O + trans-hex-2-enoyl-ACP in the mitochondrion. 3-hydroxyacyl-thioester dehydratase (trans-hex-2-enoyl-ACP) (No1), encoded by HTD2 [YHR067W].
- H2O + trans-hex-2-enoyl-ACP + 2.9551e-10 holo_prot_P38790 -> 3-hydroxyhexanoyl-ACP in the mitochondrion. 3-hydroxyacyl-thioester dehydratase (trans-hex-2-enoyl-ACP) (reversible) (No1), encoded by HTD2 [YHR067W].
- 3-hydroxyoctanoyl-ACP + 2.9551e-10 holo_prot_P38790 -> H2O + trans-oct-2-enoyl-ACP in the mitochondrion. 3-hydroxyacyl-thioester dehydratase (trans-oct-2-enoyl-ACP) (No1), encoded by HTD2 [YHR067W].
- H2O + trans-oct-2-enoyl-ACP + 2.9551e-10 holo_prot_P38790 -> 3-hydroxyoctanoyl-ACP in the mitochondrion. 3-hydroxyacyl-thioester dehydratase (trans-oct-2-enoyl-ACP) (reversible) (No1), encoded by HTD2 [YHR067W].
- 6.92 ATP [mitochondrion] + 6.92 H2O [mitochondrion] + 3.6 PMF [mitochondrial intermembrane space] + holo_prot_P38812 [cytoplasm] + 0.0047081 holo_prot_P10507 [mitochondrion] + 0.0047081 holo_prot_P11914 [mitochondrion] + 0.0119136 holo_prot_P0CS90 [mitochondrion] + 0.0238272 holo_prot_P38523 [mitochondrion] + 0.0119136 holo_prot_P42949 [mitochondrion] + 0.0119136 holo_prot_Q01852 [mitochondrion] + 0.0119136 holo_prot_Q07914 [mitochondrion] + 0.0119136 holo_prot_P32897 [mitochondrial membrane] + 0.0119136 holo_prot_P39515 [mitochondrial membrane] + 0.0119136 holo_prot_P53220 [mitochondrial membrane] + 0.0119136 holo_prot_Q02776 [mitochondrial membrane] + 0.00497222 holo_prot_P07213 [mitochondrial outer membrane] + 0.00994444 holo_prot_P23644 [mitochondrial outer membrane] + 0.00994444 holo_prot_P33448 [mitochondrial outer membrane] + 0.00497222 holo_prot_P35180 [mitochondrial outer membrane] + 0.00994444 holo_prot_P49334 [mitochondrial outer membrane] + 0.00994444 holo_prot_P53507 [mitochondrial outer membrane] + 0.00994444 holo_prot_P80967 [mitochondrial outer membrane] -> 6.92 ADP [mitochondrion] + 6.92 H+ [mitochondrion] + 6.92 phosphate [mitochondrion] + 3.6 PMF [mitochondrion] + prot_presequence [mitochondrion] + holo_prot_P38812 [mitochondrion]. holo_prot_P38812 translocation, encoded by TOM5 [YPR133W-A] and TOM6 [YOR045W] and TOM7 [YNL070W] and TOM20 [YGR082W] and TOM22 [YNL131W] and TOM40 [YMR203W] and TOM70 [YNL121C] and TIM17 [YJL143W] and TIM21 [YGR033C] and TIM23 [YNR017W] and TIM50 [YPL063W] and TIM44 [YIL022W] and PAM16 [YJL104W] and PAM18 [YLR008C] and SSC1 [YJR045C] and MGE1 [YOR232W] and MAS1 [YLR163C] and MAS2 [YHR024C] and GEP4 [YHR100C].
- 12.72 ATP [mitochondrion] + 12.72 H2O [mitochondrion] + 1.8 PMF [mitochondrial intermembrane space] + holo_prot_P38816 [cytoplasm] + 0.0047081 holo_prot_P10507 [mitochondrion] + 0.0047081 holo_prot_P11914 [mitochondrion] + 0.0119136 holo_prot_P0CS90 [mitochondrion] + 0.0238272 holo_prot_P38523 [mitochondrion] + 0.0119136 holo_prot_P42949 [mitochondrion] + 0.0119136 holo_prot_Q01852 [mitochondrion] + 0.0119136 holo_prot_Q07914 [mitochondrion] + 0.0119136 holo_prot_P32897 [mitochondrial membrane] + 0.0119136 holo_prot_P39515 [mitochondrial membrane] + 0.0119136 holo_prot_P53220 [mitochondrial membrane] + 0.0119136 holo_prot_Q02776 [mitochondrial membrane] + 0.00497222 holo_prot_P07213 [mitochondrial outer membrane] + 0.00994444 holo_prot_P23644 [mitochondrial outer membrane] + 0.00994444 holo_prot_P33448 [mitochondrial outer membrane] + 0.00497222 holo_prot_P35180 [mitochondrial outer membrane] + 0.00994444 holo_prot_P49334 [mitochondrial outer membrane] + 0.00994444 holo_prot_P53507 [mitochondrial outer membrane] + 0.00994444 holo_prot_P80967 [mitochondrial outer membrane] -> 12.72 ADP [mitochondrion] + 12.72 H+ [mitochondrion] + 12.72 phosphate [mitochondrion] + 1.8 PMF [mitochondrion] + prot_presequence [mitochondrion] + holo_prot_P38816 [mitochondrion]. holo_prot_P38816 translocation, encoded by TOM5 [YPR133W-A] and TOM6 [YOR045W] and TOM7 [YNL070W] and TOM20 [YGR082W] and TOM22 [YNL131W] and TOM40 [YMR203W] and TOM70 [YNL121C] and TIM17 [YJL143W] and TIM21 [YGR033C] and TIM23 [YNR017W] and TIM50 [YPL063W] and TIM44 [YIL022W] and PAM16 [YJL104W] and PAM18 [YLR008C] and SSC1 [YJR045C] and MGE1 [YOR232W] and MAS1 [YLR163C] and MAS2 [YHR024C] and TRR2 [YHR106W].
- 15.04 ATP [mitochondrion] + 15.04 H2O [mitochondrion] + 6.3 PMF [mitochondrial intermembrane space] + holo_prot_P38891 [cytoplasm] + 0.0047081 holo_prot_P40051 [mitochondrion] + 0.0047081 holo_prot_P10507 [mitochondrion] + 0.0047081 holo_prot_P11914 [mitochondrion] + 0.0119136 holo_prot_P0CS90 [mitochondrion] + 0.0238272 holo_prot_P38523 [mitochondrion] + 0.0119136 holo_prot_P42949 [mitochondrion] + 0.0119136 holo_prot_Q01852 [mitochondrion] + 0.0119136 holo_prot_Q07914 [mitochondrion] + 0.0119136 holo_prot_P32897 [mitochondrial membrane] + 0.0119136 holo_prot_P39515 [mitochondrial membrane] + 0.0119136 holo_prot_P53220 [mitochondrial membrane] + 0.0119136 holo_prot_Q02776 [mitochondrial membrane] + 0.00497222 holo_prot_P07213 [mitochondrial outer membrane] + 0.00994444 holo_prot_P23644 [mitochondrial outer membrane] + 0.00994444 holo_prot_P33448 [mitochondrial outer membrane] + 0.00497222 holo_prot_P35180 [mitochondrial outer membrane] + 0.00994444 holo_prot_P49334 [mitochondrial outer membrane] + 0.00994444 holo_prot_P53507 [mitochondrial outer membrane] + 0.00994444 holo_prot_P80967 [mitochondrial outer membrane] -> 15.04 ADP [mitochondrion] + 15.04 H+ [mitochondrion] + 15.04 phosphate [mitochondrion] + 6.3 PMF [mitochondrion] + prot_presequence [mitochondrion] + holo_prot_P38891 [mitochondrion]. holo_prot_P38891 translocation, encoded by TOM5 [YPR133W-A] and TOM6 [YOR045W] and TOM7 [YNL070W] and TOM20 [YGR082W] and TOM22 [YNL131W] and TOM40 [YMR203W] and TOM70 [YNL121C] and TIM17 [YJL143W] and TIM21 [YGR033C] and TIM23 [YNR017W] and TIM50 [YPL063W] and TIM44 [YIL022W] and PAM16 [YJL104W] and PAM18 [YLR008C] and SSC1 [YJR045C] and MGE1 [YOR232W] and MAS1 [YLR163C] and MAS2 [YHR024C] and ICP55 [YER078C] and BAT1 [YHR208W].
- holo_prot_P39515 [cytoplasm] + 0.0228223 holo prot O74700 [mitochondrial intermembrane space] + 0.0228223 holo prot P32830 [mitochondrial intermembrane space] + 0.0228223 holo_prot_P47045 [mitochondrial membrane] + 0.0228223 holo prot P87108 [mitochondrial intermembrane space] + 0.0228223 holo_prot_Q08749 [mitochondrial membrane] + 0.0228223 holo_prot_Q12328 [mitochondrial membrane] + 0.00497222 holo_prot_P07213 [mitochondrial outer membrane] + 0.00994444 holo_prot_P23644 [mitochondrial outer membrane] + 0.00994444 holo_prot_P33448 [mitochondrial outer membrane] + 0.00497222 holo_prot_P35180 [mitochondrial outer membrane] + 0.00994444 holo_prot_P49334 [mitochondrial outer membrane] + 0.00994444 holo_prot_P53507 [mitochondrial outer membrane] + 0.00994444 holo_prot_P80967 [mitochondrial outer membrane] -> holo_prot_P39515 [mitochondrial membrane]. holo_prot_P39515 translocation, encoded by TIM22 [YDL217C] and TIM54 [YJL054W] and TIM18 [YOR297C] and TIM12 [YBR091C] and TIM9 [YEL020W-A] and TIM10 [YHR005C-A].
- 3.6 PMF [mitochondrial intermembrane space] + holo_prot_P38909 [cytoplasm] + 0.0047081 holo_prot_P10507 [mitochondrion] + 0.0047081 holo_prot_P11914 [mitochondrion] + 0.0119136 holo_prot_P32897 [mitochondrial membrane] + 0.0119136 holo_prot_P39515 [mitochondrial membrane] + 0.0119136 holo_prot_P53220 [mitochondrial membrane] + 0.0119136 holo_prot_Q02776 [mitochondrial membrane] + 0.00497222 holo_prot_P07213 [mitochondrial outer membrane] + 0.00994444 holo_prot_P23644 [mitochondrial outer membrane] + 0.00994444 holo_prot_P33448 [mitochondrial outer membrane] + 0.00497222 holo_prot_P35180 [mitochondrial outer membrane] + 0.00994444 holo_prot_P49334 [mitochondrial outer membrane] + 0.00994444 holo_prot_P53507 [mitochondrial outer membrane] + 0.00994444 holo_prot_P80967 [mitochondrial outer membrane] -> 3.6 PMF [mitochondrion] + prot_presequence [mitochondrion] + holo_prot_P38909 [mitochondrial membrane]. holo_prot_P38909 translocation, encoded by TOM5 [YPR133W-A] and TOM6 [YOR045W] and TOM7 [YNL070W] and TOM20 [YGR082W] and TOM22 [YNL131W] and TOM40 [YMR203W] and TOM70 [YNL121C] and TIM17 [YJL143W] and TIM21 [YGR033C] and TIM23 [YNR017W] and TIM50 [YPL063W] and MAS1 [YLR163C] and MAS2 [YHR024C] and CYC2 [YOR037W].
- 1.3889e-07 holo_prot_P38909 [mitochondrial membrane] + pmet_r_4152_REV [mitochondrial intermembrane space] -> Apocytochrome c [mitochondrial intermembrane space] + ferroheme b [mitochondrial intermembrane space]. r_4152 (reversible) (No3), encoded by CYC2 [YOR037W].
- 9 PMF [mitochondrial intermembrane space] + holo_prot_P39006 [cytoplasm] + 0.0047081 holo_prot_P10507 [mitochondrion] + 0.0047081 holo_prot_P11914 [mitochondrion] + 0.0119136 holo_prot_P32897 [mitochondrial membrane] + 0.0119136 holo_prot_P39515 [mitochondrial membrane] + 0.0119136 holo_prot_P53220 [mitochondrial membrane] + 0.0119136 holo_prot_Q02776 [mitochondrial membrane] + 0.00497222 holo_prot_P07213 [mitochondrial outer membrane] + 0.00994444 holo_prot_P23644 [mitochondrial outer membrane] + 0.00994444 holo_prot_P33448 [mitochondrial outer membrane] + 0.00497222 holo_prot_P35180 [mitochondrial outer membrane] + 0.00994444 holo_prot_P49334 [mitochondrial outer membrane] + 0.00994444 holo_prot_P53507 [mitochondrial outer membrane] + 0.00994444 holo_prot_P80967 [mitochondrial outer membrane] -> 9 PMF [mitochondrion] + prot_presequence [mitochondrion] + holo_prot_P39006 [mitochondrial membrane]. holo_prot_P39006 translocation, encoded by TOM5 [YPR133W-A] and TOM6 [YOR045W] and TOM7 [YNL070W] and TOM20 [YGR082W] and TOM22 [YNL131W] and TOM40 [YMR203W] and TOM70 [YNL121C] and TIM17 [YJL143W] and TIM21 [YGR033C] and TIM23 [YNR017W] and TIM50 [YPL063W] and MAS1 [YLR163C] and MAS2 [YHR024C] and PSD1 [YNL169C].
- 22.6 ATP [mitochondrion] + 22.6 H2O [mitochondrion] + 1.8 PMF [mitochondrial intermembrane space] + apo_prot_P39522 [cytoplasm] + 0.0047081 holo_prot_P10507 [mitochondrion] + 0.0047081 holo_prot_P11914 [mitochondrion] + 0.0047081 holo_prot_P35999 [mitochondrion] + 0.0119136 holo_prot_P0CS90 [mitochondrion] + 0.0238272 holo_prot_P38523 [mitochondrion] + 0.0119136 holo_prot_P42949 [mitochondrion] + 0.0119136 holo_prot_Q01852 [mitochondrion] + 0.0119136 holo_prot_Q07914 [mitochondrion] + 0.0119136 holo_prot_P32897 [mitochondrial membrane] + 0.0119136 holo_prot_P39515 [mitochondrial membrane] + 0.0119136 holo_prot_P53220 [mitochondrial membrane] + 0.0119136 holo_prot_Q02776 [mitochondrial membrane] + 0.00497222 holo_prot_P07213 [mitochondrial outer membrane] + 0.00994444 holo_prot_P23644 [mitochondrial outer membrane] + 0.00994444 holo_prot_P33448 [mitochondrial outer membrane] + 0.00497222 holo_prot_P35180 [mitochondrial outer membrane] + 0.00994444 holo_prot_P49334 [mitochondrial outer membrane] + 0.00994444 holo_prot_P53507 [mitochondrial outer membrane] + 0.00994444 holo_prot_P80967 [mitochondrial outer membrane] -> 22.6 ADP [mitochondrion] + 22.6 H+ [mitochondrion] + 22.6 phosphate [mitochondrion] + 1.8 PMF [mitochondrion] + apo_prot_P39522 [mitochondrion] + prot_presequence [mitochondrion]. apo_prot_P39522 translocation, encoded by TOM5 [YPR133W-A] and TOM6 [YOR045W] and TOM7 [YNL070W] and TOM20 [YGR082W] and TOM22 [YNL131W] and TOM40 [YMR203W] and TOM70 [YNL121C] and TIM17 [YJL143W] and TIM21 [YGR033C] and TIM23 [YNR017W] and TIM50 [YPL063W] and TIM44 [YIL022W] and PAM16 [YJL104W] and PAM18 [YLR008C] and SSC1 [YJR045C] and MGE1 [YOR232W] and MAS1 [YLR163C] and MAS2 [YHR024C] and OCT1 [YKL134C] and ILV3 [YJR016C].
- 16.88 ATP [mitochondrion] + 16.88 H2O [mitochondrion] + 3.6 PMF [mitochondrial intermembrane space] + holo_prot_P39525 [cytoplasm] + 0.0047081 holo_prot_P40051 [mitochondrion] + 0.0047081 holo_prot_P10507 [mitochondrion] + 0.0047081 holo_prot_P11914 [mitochondrion] + 0.0119136 holo_prot_P0CS90 [mitochondrion] + 0.0238272 holo_prot_P38523 [mitochondrion] + 0.0119136 holo_prot_P42949 [mitochondrion] + 0.0119136 holo_prot_Q01852 [mitochondrion] + 0.0119136 holo_prot_Q07914 [mitochondrion] + 0.0119136 holo_prot_P32897 [mitochondrial membrane] + 0.0119136 holo_prot_P39515 [mitochondrial membrane] + 0.0119136 holo_prot_P53220 [mitochondrial membrane] + 0.0119136 holo_prot_Q02776 [mitochondrial membrane] + 0.00497222 holo_prot_P07213 [mitochondrial outer membrane] + 0.00994444 holo_prot_P23644 [mitochondrial outer membrane] + 0.00994444 holo_prot_P33448 [mitochondrial outer membrane] + 0.00497222 holo_prot_P35180 [mitochondrial outer membrane] + 0.00994444 holo_prot_P49334 [mitochondrial outer membrane] + 0.00994444 holo_prot_P53507 [mitochondrial outer membrane] + 0.00994444 holo_prot_P80967 [mitochondrial outer membrane] -> 16.88 ADP [mitochondrion] + 16.88 H+ [mitochondrion] + 16.88 phosphate [mitochondrion] + 3.6 PMF [mitochondrion] + prot_presequence [mitochondrion] + holo_prot_P39525 [mitochondrion]. holo_prot_P39525 translocation, encoded by TOM5 [YPR133W-A] and TOM6 [YOR045W] and TOM7 [YNL070W] and TOM20 [YGR082W] and TOM22 [YNL131W] and TOM40 [YMR203W] and TOM70 [YNL121C] and TIM17 [YJL143W] and TIM21 [YGR033C] and TIM23 [YNR017W] and TIM50 [YPL063W] and TIM44 [YIL022W] and PAM16 [YJL104W] and PAM18 [YLR008C] and SSC1 [YJR045C] and MGE1 [YOR232W] and MAS1 [YLR163C] and MAS2 [YHR024C] and ICP55 [YER078C] and CEM1 [YER061C].
- 31 ATP [mitochondrion] + 31 H2O [mitochondrion] + 3.6 PMF [mitochondrial intermembrane space] + apo_prot_P39533 [cytoplasm] + 0.0047081 holo_prot_P40051 [mitochondrion] + 0.0047081 holo_prot_P10507 [mitochondrion] + 0.0047081 holo_prot_P11914 [mitochondrion] + 0.0119136 holo_prot_P0CS90 [mitochondrion] + 0.0238272 holo_prot_P38523 [mitochondrion] + 0.0119136 holo_prot_P42949 [mitochondrion] + 0.0119136 holo_prot_Q01852 [mitochondrion] + 0.0119136 holo_prot_Q07914 [mitochondrion] + 0.0119136 holo_prot_P32897 [mitochondrial membrane] + 0.0119136 holo_prot_P39515 [mitochondrial membrane] + 0.0119136 holo_prot_P53220 [mitochondrial membrane] + 0.0119136 holo_prot_Q02776 [mitochondrial membrane] + 0.00497222 holo_prot_P07213 [mitochondrial outer membrane] + 0.00994444 holo_prot_P23644 [mitochondrial outer membrane] + 0.00994444 holo_prot_P33448 [mitochondrial outer membrane] + 0.00497222 holo_prot_P35180 [mitochondrial outer membrane] + 0.00994444 holo_prot_P49334 [mitochondrial outer membrane] + 0.00994444 holo_prot_P53507 [mitochondrial outer membrane] + 0.00994444 holo_prot_P80967 [mitochondrial outer membrane] -> 31 ADP [mitochondrion] + 31 H+ [mitochondrion] + 31 phosphate [mitochondrion] + 3.6 PMF [mitochondrion] + apo_prot_P39533 [mitochondrion] + prot_presequence [mitochondrion]. apo_prot_P39533 translocation, encoded by TOM5 [YPR133W-A] and TOM6 [YOR045W] and TOM7 [YNL070W] and TOM20 [YGR082W] and TOM22 [YNL131W] and TOM40 [YMR203W] and TOM70 [YNL121C] and TIM17 [YJL143W] and TIM21 [YGR033C] and TIM23 [YNR017W] and TIM50 [YPL063W] and TIM44 [YIL022W] and PAM16 [YJL104W] and PAM18 [YLR008C] and SSC1 [YJR045C] and MGE1 [YOR232W] and MAS1 [YLR163C] and MAS2 [YHR024C] and ICP55 [YER078C] and ACO2 [YJL200C].
- 5.92 ATP [mitochondrion] + 5.92 H2O [mitochondrion] + 9.9 PMF [mitochondrial intermembrane space] + apo_prot_P39726 [cytoplasm] + 0.0047081 holo_prot_P10507 [mitochondrion] + 0.0047081 holo_prot_P11914 [mitochondrion] + 0.0119136 holo_prot_P0CS90 [mitochondrion] + 0.0238272 holo_prot_P38523 [mitochondrion] + 0.0119136 holo_prot_P42949 [mitochondrion] + 0.0119136 holo_prot_Q01852 [mitochondrion] + 0.0119136 holo_prot_Q07914 [mitochondrion] + 0.0119136 holo_prot_P32897 [mitochondrial membrane] + 0.0119136 holo_prot_P39515 [mitochondrial membrane] + 0.0119136 holo_prot_P53220 [mitochondrial membrane] + 0.0119136 holo_prot_Q02776 [mitochondrial membrane] + 0.00497222 holo_prot_P07213 [mitochondrial outer membrane] + 0.00994444 holo_prot_P23644 [mitochondrial outer membrane] + 0.00994444 holo_prot_P33448 [mitochondrial outer membrane] + 0.00497222 holo_prot_P35180 [mitochondrial outer membrane] + 0.00994444 holo_prot_P49334 [mitochondrial outer membrane] + 0.00994444 holo_prot_P53507 [mitochondrial outer membrane] + 0.00994444 holo_prot_P80967 [mitochondrial outer membrane] -> 5.92 ADP [mitochondrion] + 5.92 H+ [mitochondrion] + 5.92 phosphate [mitochondrion] + 9.9 PMF [mitochondrion] + apo_prot_P39726 [mitochondrion] + prot_presequence [mitochondrion]. apo_prot_P39726 translocation, encoded by TOM5 [YPR133W-A] and TOM6 [YOR045W] and TOM7 [YNL070W] and TOM20 [YGR082W] and TOM22 [YNL131W] and TOM40 [YMR203W] and TOM70 [YNL121C] and TIM17 [YJL143W] and TIM21 [YGR033C] and TIM23 [YNR017W] and TIM50 [YPL063W] and TIM44 [YIL022W] and PAM16 [YJL104W] and PAM18 [YLR008C] and SSC1 [YJR045C] and MGE1 [YOR232W] and MAS1 [YLR163C] and MAS2 [YHR024C] and GCV3 [YAL044C].
- 20.8 ATP [mitochondrion] + 20.8 H2O [mitochondrion] + holo_prot_P39965 [cytoplasm] + 0.0047081 holo_prot_P10507 [mitochondrion] + 0.0047081 holo_prot_P11914 [mitochondrion] + 0.0119136 holo_prot_P0CS90 [mitochondrion] + 0.0238272 holo_prot_P38523 [mitochondrion] + 0.0119136 holo_prot_P42949 [mitochondrion] + 0.0119136 holo_prot_Q01852 [mitochondrion] + 0.0119136 holo_prot_Q07914 [mitochondrion] + 0.0119136 holo_prot_P32897 [mitochondrial membrane] + 0.0119136 holo_prot_P39515 [mitochondrial membrane] + 0.0119136 holo_prot_P53220 [mitochondrial membrane] + 0.0119136 holo_prot_Q02776 [mitochondrial membrane] + 0.00497222 holo_prot_P07213 [mitochondrial outer membrane] + 0.00994444 holo_prot_P23644 [mitochondrial outer membrane] + 0.00994444 holo_prot_P33448 [mitochondrial outer membrane] + 0.00497222 holo_prot_P35180 [mitochondrial outer membrane] + 0.00994444 holo_prot_P49334 [mitochondrial outer membrane] + 0.00994444 holo_prot_P53507 [mitochondrial outer membrane] + 0.00994444 holo_prot_P80967 [mitochondrial outer membrane] -> 20.8 ADP [mitochondrion] + 20.8 H+ [mitochondrion] + 20.8 phosphate [mitochondrion] + prot_presequence [mitochondrion] + holo_prot_P39965 [mitochondrion]. holo_prot_P39965 translocation, encoded by TOM5 [YPR133W-A] and TOM6 [YOR045W] and TOM7 [YNL070W] and TOM20 [YGR082W] and TOM22 [YNL131W] and TOM40 [YMR203W] and TOM70 [YNL121C] and TIM17 [YJL143W] and TIM21 [YGR033C] and TIM23 [YNR017W] and TIM50 [YPL063W] and TIM44 [YIL022W] and PAM16 [YJL104W] and PAM18 [YLR008C] and SSC1 [YJR045C] and MGE1 [YOR232W] and MAS1 [YLR163C] and MAS2 [YHR024C] and AIM10 [YER087W].
- ATP + L-proline + tRNA(Pro) + 4.9603e-05 holo_prot_P39965 -> AMP + diphosphate + Pro-tRNA(Pro) in the mitochondrion. L-proline:tRNA(Pro) ligase (AMP-forming) (No1), encoded by AIM10 [YER087W].
- 18.52 ATP [mitochondrion] + 18.52 H2O [mitochondrion] + 15.3 PMF [mitochondrial intermembrane space] + holo_prot_P40012 [cytoplasm] + 0.0047081 holo_prot_P10507 [mitochondrion] + 0.0047081 holo_prot_P11914 [mitochondrion] + 0.0119136 holo_prot_P0CS90 [mitochondrion] + 0.0238272 holo_prot_P38523 [mitochondrion] + 0.0119136 holo_prot_P42949 [mitochondrion] + 0.0119136 holo_prot_Q01852 [mitochondrion] + 0.0119136 holo_prot_Q07914 [mitochondrion] + 0.0119136 holo_prot_P32897 [mitochondrial membrane] + 0.0119136 holo_prot_P39515 [mitochondrial membrane] + 0.0119136 holo_prot_P53220 [mitochondrial membrane] + 0.0119136 holo_prot_Q02776 [mitochondrial membrane] + 0.00497222 holo_prot_P07213 [mitochondrial outer membrane] + 0.00994444 holo_prot_P23644 [mitochondrial outer membrane] + 0.00994444 holo_prot_P33448 [mitochondrial outer membrane] + 0.00497222 holo_prot_P35180 [mitochondrial outer membrane] + 0.00994444 holo_prot_P49334 [mitochondrial outer membrane] + 0.00994444 holo_prot_P53507 [mitochondrial outer membrane] + 0.00994444 holo_prot_P80967 [mitochondrial outer membrane] -> 18.52 ADP [mitochondrion] + 18.52 H+ [mitochondrion] + 18.52 phosphate [mitochondrion] + 15.3 PMF [mitochondrion] + prot_presequence [mitochondrion] + holo_prot_P40012 [mitochondrion]. holo_prot_P40012 translocation, encoded by TOM5 [YPR133W-A] and TOM6 [YOR045W] and TOM7 [YNL070W] and TOM20 [YGR082W] and TOM22 [YNL131W] and TOM40 [YMR203W] and TOM70 [YNL121C] and TIM17 [YJL143W] and TIM21 [YGR033C] and TIM23 [YNR017W] and TIM50 [YPL063W] and TIM44 [YIL022W] and PAM16 [YJL104W] and PAM18 [YLR008C] and SSC1 [YJR045C] and MGE1 [YOR232W] and MAS1 [YLR163C] and MAS2 [YHR024C] and HEM14 [YER014W].
- 19.88 ATP [mitochondrion] + 19.88 H2O [mitochondrion] + 2.7 PMF [mitochondrial intermembrane space] + holo_prot_P40047 [cytoplasm] + 0.0047081 holo_prot_P40051 [mitochondrion] + 0.0047081 holo_prot_P10507 [mitochondrion] + 0.0047081 holo_prot_P11914 [mitochondrion] + 0.0119136 holo_prot_P0CS90 [mitochondrion] + 0.0238272 holo_prot_P38523 [mitochondrion] + 0.0119136 holo_prot_P42949 [mitochondrion] + 0.0119136 holo_prot_Q01852 [mitochondrion] + 0.0119136 holo_prot_Q07914 [mitochondrion] + 0.0119136 holo_prot_P32897 [mitochondrial membrane] + 0.0119136 holo_prot_P39515 [mitochondrial membrane] + 0.0119136 holo_prot_P53220 [mitochondrial membrane] + 0.0119136 holo_prot_Q02776 [mitochondrial membrane] + 0.00497222 holo_prot_P07213 [mitochondrial outer membrane] + 0.00994444 holo_prot_P23644 [mitochondrial outer membrane] + 0.00994444 holo_prot_P33448 [mitochondrial outer membrane] + 0.00497222 holo_prot_P35180 [mitochondrial outer membrane] + 0.00994444 holo_prot_P49334 [mitochondrial outer membrane] + 0.00994444 holo_prot_P53507 [mitochondrial outer membrane] + 0.00994444 holo_prot_P80967 [mitochondrial outer membrane] -> 19.88 ADP [mitochondrion] + 19.88 H+ [mitochondrion] + 19.88 phosphate [mitochondrion] + 2.7 PMF [mitochondrion] + prot_presequence [mitochondrion] + holo_prot_P40047 [mitochondrion]. holo_prot_P40047 translocation, encoded by TOM5 [YPR133W-A] and TOM6 [YOR045W] and TOM7 [YNL070W] and TOM20 [YGR082W] and TOM22 [YNL131W] and TOM40 [YMR203W] and TOM70 [YNL121C] and TIM17 [YJL143W] and TIM21 [YGR033C] and TIM23 [YNR017W] and TIM50 [YPL063W] and TIM44 [YIL022W] and PAM16 [YJL104W] and PAM18 [YLR008C] and SSC1 [YJR045C] and MGE1 [YOR232W] and MAS1 [YLR163C] and MAS2 [YHR024C] and ICP55 [YER078C] and ALD5 [YER073W].
- 7 ATP [mitochondrion] + 7 H2O [mitochondrion] + 1.8 PMF [mitochondrial intermembrane space] + holo_prot_P40099 [cytoplasm] + 0.0047081 holo_prot_P10507 [mitochondrion] + 0.0047081 holo_prot_P11914 [mitochondrion] + 0.0119136 holo_prot_P0CS90 [mitochondrion] + 0.0238272 holo_prot_P38523 [mitochondrion] + 0.0119136 holo_prot_P42949 [mitochondrion] + 0.0119136 holo_prot_Q01852 [mitochondrion] + 0.0119136 holo_prot_Q07914 [mitochondrion] + 0.0119136 holo_prot_P32897 [mitochondrial membrane] + 0.0119136 holo_prot_P39515 [mitochondrial membrane] + 0.0119136 holo_prot_P53220 [mitochondrial membrane] + 0.0119136 holo_prot_Q02776 [mitochondrial membrane] + 0.00497222 holo_prot_P07213 [mitochondrial outer membrane] + 0.00994444 holo_prot_P23644 [mitochondrial outer membrane] + 0.00994444 holo_prot_P33448 [mitochondrial outer membrane] + 0.00497222 holo_prot_P35180 [mitochondrial outer membrane] + 0.00994444 holo_prot_P49334 [mitochondrial outer membrane] + 0.00994444 holo_prot_P53507 [mitochondrial outer membrane] + 0.00994444 holo_prot_P80967 [mitochondrial outer membrane] -> 7 ADP [mitochondrion] + 7 H+ [mitochondrion] + 7 phosphate [mitochondrion] + 1.8 PMF [mitochondrion] + prot_presequence [mitochondrion] + holo_prot_P40099 [mitochondrion]. holo_prot_P40099 translocation, encoded by TOM5 [YPR133W-A] and TOM6 [YOR045W] and TOM7 [YNL070W] and TOM20 [YGR082W] and TOM22 [YNL131W] and TOM40 [YMR203W] and TOM70 [YNL121C] and TIM17 [YJL143W] and TIM21 [YGR033C] and TIM23 [YNR017W] and TIM50 [YPL063W] and TIM44 [YIL022W] and PAM16 [YJL104W] and PAM18 [YLR008C] and SSC1 [YJR045C] and MGE1 [YOR232W] and MAS1 [YLR163C] and MAS2 [YHR024C] and FAU1 [YER183C].
- 5-formyltetrahydrofolic acid + ATP + 0.00027778 holo_prot_P40099 -> 5,10-methenyl-THF + ADP + phosphate in the mitochondrion. 5-formethyltetrahydrofolate cyclo-ligase (No1), encoded by FAU1 [YER183C].
- 21.56 ATP [mitochondrion] + 21.56 H2O [mitochondrion] + 8.1 PMF [mitochondrial intermembrane space] + holo_prot_P40360 [cytoplasm] + 0.0047081 holo_prot_P10507 [mitochondrion] + 0.0047081 holo_prot_P11914 [mitochondrion] + 0.0119136 holo_prot_P0CS90 [mitochondrion] + 0.0238272 holo_prot_P38523 [mitochondrion] + 0.0119136 holo_prot_P42949 [mitochondrion] + 0.0119136 holo_prot_Q01852 [mitochondrion] + 0.0119136 holo_prot_Q07914 [mitochondrion] + 0.0119136 holo_prot_P32897 [mitochondrial membrane] + 0.0119136 holo_prot_P39515 [mitochondrial membrane] + 0.0119136 holo_prot_P53220 [mitochondrial membrane] + 0.0119136 holo_prot_Q02776 [mitochondrial membrane] + 0.00497222 holo_prot_P07213 [mitochondrial outer membrane] + 0.00994444 holo_prot_P23644 [mitochondrial outer membrane] + 0.00994444 holo_prot_P33448 [mitochondrial outer membrane] + 0.00497222 holo_prot_P35180 [mitochondrial outer membrane] + 0.00994444 holo_prot_P49334 [mitochondrial outer membrane] + 0.00994444 holo_prot_P53507 [mitochondrial outer membrane] + 0.00994444 holo_prot_P80967 [mitochondrial outer membrane] -> 21.56 ADP [mitochondrion] + 21.56 H+ [mitochondrion] + 21.56 phosphate [mitochondrion] + 8.1 PMF [mitochondrion] + prot_presequence [mitochondrion] + holo_prot_P40360 [mitochondrion]. holo_prot_P40360 translocation, encoded by TOM5 [YPR133W-A] and TOM6 [YOR045W] and TOM7 [YNL070W] and TOM20 [YGR082W] and TOM22 [YNL131W] and TOM40 [YMR203W] and TOM70 [YNL121C] and TIM17 [YJL143W] and TIM21 [YGR033C] and TIM23 [YNR017W] and TIM50 [YPL063W] and TIM44 [YIL022W] and PAM16 [YJL104W] and PAM18 [YLR008C] and SSC1 [YJR045C] and MGE1 [YOR232W] and MAS1 [YLR163C] and MAS2 [YHR024C] and ARG2 [YJL071W].
- 14.24 ATP [mitochondrion] + 14.24 H2O [mitochondrion] + 1.8 PMF [mitochondrial intermembrane space] + holo_prot_P40495 [cytoplasm] + 0.0047081 holo_prot_P40051 [mitochondrion] + 0.0047081 holo_prot_P10507 [mitochondrion] + 0.0047081 holo_prot_P11914 [mitochondrion] + 0.0119136 holo_prot_P0CS90 [mitochondrion] + 0.0238272 holo_prot_P38523 [mitochondrion] + 0.0119136 holo_prot_P42949 [mitochondrion] + 0.0119136 holo_prot_Q01852 [mitochondrion] + 0.0119136 holo_prot_Q07914 [mitochondrion] + 0.0119136 holo_prot_P32897 [mitochondrial membrane] + 0.0119136 holo_prot_P39515 [mitochondrial membrane] + 0.0119136 holo_prot_P53220 [mitochondrial membrane] + 0.0119136 holo_prot_Q02776 [mitochondrial membrane] + 0.00497222 holo_prot_P07213 [mitochondrial outer membrane] + 0.00994444 holo_prot_P23644 [mitochondrial outer membrane] + 0.00994444 holo_prot_P33448 [mitochondrial outer membrane] + 0.00497222 holo_prot_P35180 [mitochondrial outer membrane] + 0.00994444 holo_prot_P49334 [mitochondrial outer membrane] + 0.00994444 holo_prot_P53507 [mitochondrial outer membrane] + 0.00994444 holo_prot_P80967 [mitochondrial outer membrane] -> 14.24 ADP [mitochondrion] + 14.24 H+ [mitochondrion] + 14.24 phosphate [mitochondrion] + 1.8 PMF [mitochondrion] + prot_presequence [mitochondrion] + holo_prot_P40495 [mitochondrion]. holo_prot_P40495 translocation, encoded by TOM5 [YPR133W-A] and TOM6 [YOR045W] and TOM7 [YNL070W] and TOM20 [YGR082W] and TOM22 [YNL131W] and TOM40 [YMR203W] and TOM70 [YNL121C] and TIM17 [YJL143W] and TIM21 [YGR033C] and TIM23 [YNR017W] and TIM50 [YPL063W] and TIM44 [YIL022W] and PAM16 [YJL104W] and PAM18 [YLR008C] and SSC1 [YJR045C] and MGE1 [YOR232W] and MAS1 [YLR163C] and MAS2 [YHR024C] and ICP55 [YER078C] and LYS12 [YIL094C].
- 38.36 ATP [mitochondrion] + 38.36 H2O [mitochondrion] + 18.9 PMF [mitochondrial intermembrane space] + holo_prot_P40825 [cytoplasm] + 0.0047081 holo_prot_P10507 [mitochondrion] + 0.0047081 holo_prot_P11914 [mitochondrion] + 0.0119136 holo_prot_P0CS90 [mitochondrion] + 0.0238272 holo_prot_P38523 [mitochondrion] + 0.0119136 holo_prot_P42949 [mitochondrion] + 0.0119136 holo_prot_Q01852 [mitochondrion] + 0.0119136 holo_prot_Q07914 [mitochondrion] + 0.0119136 holo_prot_P32897 [mitochondrial membrane] + 0.0119136 holo_prot_P39515 [mitochondrial membrane] + 0.0119136 holo_prot_P53220 [mitochondrial membrane] + 0.0119136 holo_prot_Q02776 [mitochondrial membrane] + 0.00497222 holo_prot_P07213 [mitochondrial outer membrane] + 0.00994444 holo_prot_P23644 [mitochondrial outer membrane] + 0.00994444 holo_prot_P33448 [mitochondrial outer membrane] + 0.00497222 holo_prot_P35180 [mitochondrial outer membrane] + 0.00994444 holo_prot_P49334 [mitochondrial outer membrane] + 0.00994444 holo_prot_P53507 [mitochondrial outer membrane] + 0.00994444 holo_prot_P80967 [mitochondrial outer membrane] -> 38.36 ADP [mitochondrion] + 38.36 H+ [mitochondrion] + 38.36 phosphate [mitochondrion] + 18.9 PMF [mitochondrion] + prot_presequence [mitochondrion] + holo_prot_P40825 [mitochondrion]. holo_prot_P40825 translocation, encoded by TOM5 [YPR133W-A] and TOM6 [YOR045W] and TOM7 [YNL070W] and TOM20 [YGR082W] and TOM22 [YNL131W] and TOM40 [YMR203W] and TOM70 [YNL121C] and TIM17 [YJL143W] and TIM21 [YGR033C] and TIM23 [YNR017W] and TIM50 [YPL063W] and TIM44 [YIL022W] and PAM16 [YJL104W] and PAM18 [YLR008C] and SSC1 [YJR045C] and MGE1 [YOR232W] and MAS1 [YLR163C] and MAS2 [YHR024C] and ALA1 [YOR335C].
- 8.72 ATP [mitochondrion] + 8.72 H2O [mitochondrion] + 0.9 PMF [mitochondrial intermembrane space] + holo_prot_P41735 [cytoplasm] + 0.0047081 holo_prot_P40051 [mitochondrion] + 0.0047081 holo_prot_P10507 [mitochondrion] + 0.0047081 holo_prot_P11914 [mitochondrion] + 0.0119136 holo_prot_P0CS90 [mitochondrion] + 0.0238272 holo_prot_P38523 [mitochondrion] + 0.0119136 holo_prot_P42949 [mitochondrion] + 0.0119136 holo_prot_Q01852 [mitochondrion] + 0.0119136 holo_prot_Q07914 [mitochondrion] + 0.0119136 holo_prot_P32897 [mitochondrial membrane] + 0.0119136 holo_prot_P39515 [mitochondrial membrane] + 0.0119136 holo_prot_P53220 [mitochondrial membrane] + 0.0119136 holo_prot_Q02776 [mitochondrial membrane] + 0.00497222 holo_prot_P07213 [mitochondrial outer membrane] + 0.00994444 holo_prot_P23644 [mitochondrial outer membrane] + 0.00994444 holo_prot_P33448 [mitochondrial outer membrane] + 0.00497222 holo_prot_P35180 [mitochondrial outer membrane] + 0.00994444 holo_prot_P49334 [mitochondrial outer membrane] + 0.00994444 holo_prot_P53507 [mitochondrial outer membrane] + 0.00994444 holo_prot_P80967 [mitochondrial outer membrane] -> 8.72 ADP [mitochondrion] + 8.72 H+ [mitochondrion] + 8.72 phosphate [mitochondrion] + 0.9 PMF [mitochondrion] + prot_presequence [mitochondrion] + holo_prot_P41735 [mitochondrion]. holo_prot_P41735 translocation, encoded by TOM5 [YPR133W-A] and TOM6 [YOR045W] and TOM7 [YNL070W] and TOM20 [YGR082W] and TOM22 [YNL131W] and TOM40 [YMR203W] and TOM70 [YNL121C] and TIM17 [YJL143W] and TIM21 [YGR033C] and TIM23 [YNR017W] and TIM50 [YPL063W] and TIM44 [YIL022W] and PAM16 [YJL104W] and PAM18 [YLR008C] and SSC1 [YJR045C] and MGE1 [YOR232W] and MAS1 [YLR163C] and MAS2 [YHR024C] and ICP55 [YER078C] and CAT5 [YOR125C].